Pathway: Valine, leucine and isoleucine degradation - Citrus x clementina (clementine)
KEGG pathway cic00280
Organism: Citrus x clementina (clementine) (Eukaryotes > Plants > Eudicots > Rue family)
Derived from the reference map by orthology, which does not show that the pathway is active here.
Class: Metabolism > Amino acid metabolism

Leucine degradation, leucine => acetoacetate + acetyl-CoA (module M00036, complete in this genome):
1. L-Leucine <=> 4-Methyl-2-oxopentanoate. L-Leucine + 2-Oxoglutarate <=> 4-Methyl-2-oxopentanoate + L-Glutamate (R01090, EC 2.6.1.42). Catalysed by branched-chain amino acid aminotransferase: CICLE_v10001429mg, CICLE_v10001439mg, CICLE_v10025674mg, CICLE_v10028774mg, CICLE_v10029938mg, CICLE_v10030135mg, CICLE_v10030144mg.
2. 4-Methyl-2-oxopentanoate + Enzyme N6-(lipoyl)lysine => [Dihydrolipoyllysine-residue (2-methylpropanoyl)transferase] S-(3-methylbutanoyl)dihydrolipoyllysine. 4-Methyl-2-oxopentanoate + Thiamin diphosphate <=> 3-Methyl-1-hydroxybutyl-ThPP + CO2 (R07601, EC 1.2.4.4). Catalysed by 2-oxoisovalerate dehydrogenase E1 component subunit alpha: CICLE_v10000963mg, CICLE_v10001030mg; 2-oxoisovalerate dehydrogenase E1 component subunit beta: CICLE_v10015660mg. Then: 3-Methyl-1-hydroxybutyl-ThPP + Enzyme N6-(lipoyl)lysine <=> [Dihydrolipoyllysine-residue (2-methylpropanoyl)transferase] S-(3-methylbutanoyl)dihydrolipoyllysine + Thiamin diphosphate (R07602, EC 1.2.4.4). Catalysed by 2-oxoisovalerate dehydrogenase E1 component subunit alpha: CICLE_v10000963mg, CICLE_v10001030mg; 2-oxoisovalerate dehydrogenase E1 component subunit beta: CICLE_v10015660mg.
3. [Dihydrolipoyllysine-residue (2-methylpropanoyl)transferase] S-(3-methylbutanoyl)dihydrolipoyllysine => 3-Methylbutanoyl-CoA + Enzyme N6-(dihydrolipoyl)lysine. 3-Methylbutanoyl-CoA + Enzyme N6-(dihydrolipoyl)lysine <=> CoA + [Dihydrolipoyllysine-residue (2-methylpropanoyl)transferase] S-(3-methylbutanoyl)dihydrolipoyllysine (R04097, EC 2.3.1.168). Catalysed by 2-oxoisovalerate dehydrogenase E2 component (dihydrolipoyl transacylase): CICLE_v10004761mg.
4. Enzyme N6-(dihydrolipoyl)lysine => Enzyme N6-(lipoyl)lysine. Enzyme N6-(dihydrolipoyl)lysine + NAD+ <=> Enzyme N6-(lipoyl)lysine + NADH + H+ (R07618, EC 1.8.1.4). Catalysed by dihydrolipoyl dehydrogenase: CICLE_v10004547mg, CICLE_v10004793mg.
5. From the product of step 3: 3-Methylbutanoyl-CoA => 3-Methylcrotonyl-CoA. 3-Methylbutanoyl-CoA + FAD <=> 3-Methylcrotonyl-CoA + FADH2 (R04095, EC 1.3.8.4, 1.3.8.7). Catalysed by acyl-CoA dehydrogenase: CICLE_v10004291mg, CICLE_v100043421m; isovaleryl-CoA dehydrogenase: CICLE_v10028544mg.
6. 3-Methylcrotonyl-CoA => 3-Methylglutaconyl-CoA. ATP + 3-Methylcrotonyl-CoA + HCO3- <=> ADP + Orthophosphate + 3-Methylglutaconyl-CoA (R04138, EC 6.4.1.4). Catalysed by 3-methylcrotonyl-CoA carboxylase alpha subunit: CICLE_v10018988mg; 3-methylcrotonyl-CoA carboxylase beta subunit: CICLE_v10028103mg.
7. 3-Methylglutaconyl-CoA <=> (S)-3-Hydroxy-3-methylglutaryl-CoA. (S)-3-Hydroxy-3-methylglutaryl-CoA <=> 3-Methylglutaconyl-CoA + H2O (R02085, EC 4.2.1.18). Catalysed by methylglutaconyl-CoA hydratase: CICLE_v10019636mg.
8. (S)-3-Hydroxy-3-methylglutaryl-CoA => Acetoacetate. (S)-3-Hydroxy-3-methylglutaryl-CoA <=> Acetyl-CoA + Acetoacetate (R01360, EC 4.1.3.4). Catalysed by hydroxymethylglutaryl-CoA lyase: CICLE_v10005026mg, CICLE_v10011898mg.

Further reactions:
3-Methyl-2-oxobutanoic acid + Thiamin diphosphate => 2-Methyl-1-hydroxypropyl-ThPP. 3-Methyl-2-oxobutanoic acid + Thiamin diphosphate <=> 2-Methyl-1-hydroxypropyl-ThPP + CO2 (R07599, EC 1.2.4.4). Catalysed by 2-oxoisovalerate dehydrogenase E1 component subunit alpha: CICLE_v10000963mg, CICLE_v10001030mg; 2-oxoisovalerate dehydrogenase E1 component subunit beta: CICLE_v10015660mg.
2-Methyl-1-hydroxypropyl-ThPP + Enzyme N6-(lipoyl)lysine <=> [Dihydrolipoyllysine-residue (2-methylpropanoyl)transferase] S-(2-methylpropanoyl)dihydrolipoyllysine + Thiamin diphosphate (R07600, EC 1.2.4.4). Catalysed by 2-oxoisovalerate dehydrogenase E1 component subunit alpha: CICLE_v10000963mg, CICLE_v10001030mg; 2-oxoisovalerate dehydrogenase E1 component subunit beta: CICLE_v10015660mg.
(S)-3-Methyl-2-oxopentanoic acid + Thiamin diphosphate => 2-Methyl-1-hydroxybutyl-ThPP. (S)-3-Methyl-2-oxopentanoic acid + Thiamin diphosphate <=> 2-Methyl-1-hydroxybutyl-ThPP + CO2 (R07603, EC 1.2.4.4). Catalysed by 2-oxoisovalerate dehydrogenase E1 component subunit alpha: CICLE_v10000963mg, CICLE_v10001030mg; 2-oxoisovalerate dehydrogenase E1 component subunit beta: CICLE_v10015660mg.
Enzyme N6-(lipoyl)lysine + 2-Methyl-1-hydroxybutyl-ThPP => [Dihydrolipoyllysine-residue (2-methylpropanoyl)transferase] S-(2-methylbutanoyl)dihydrolipoyllysine + Thiamin diphosphate. 2-Methyl-1-hydroxybutyl-ThPP + Enzyme N6-(lipoyl)lysine <=> [Dihydrolipoyllysine-residue (2-methylpropanoyl)transferase] S-(2-methylbutanoyl)dihydrolipoyllysine + Thiamin diphosphate (R07604, EC 1.2.4.4). Catalysed by 2-oxoisovalerate dehydrogenase E1 component subunit alpha: CICLE_v10000963mg, CICLE_v10001030mg; 2-oxoisovalerate dehydrogenase E1 component subunit beta: CICLE_v10015660mg.
[Dihydrolipoyllysine-residue (2-methylpropanoyl)transferase] S-(2-methylbutanoyl)dihydrolipoyllysine => (S)-2-Methylbutanoyl-CoA + Enzyme N6-(dihydrolipoyl)lysine. (S)-2-Methylbutanoyl-CoA + Enzyme N6-(dihydrolipoyl)lysine <=> CoA + [Dihydrolipoyllysine-residue (2-methylpropanoyl)transferase] S-(2-methylbutanoyl)dihydrolipoyllysine (R03174, EC 2.3.1.168). Catalysed by 2-oxoisovalerate dehydrogenase E2 component (dihydrolipoyl transacylase): CICLE_v10004761mg.
(S)-2-Methylbutanoyl-CoA => 2-Methylbut-2-enoyl-CoA. (S)-2-Methylbutanoyl-CoA + Acceptor <=> 2-Methylbut-2-enoyl-CoA + Reduced acceptor (R03172, EC 1.3.8.7). Catalysed by acyl-CoA dehydrogenase: CICLE_v10004291mg, CICLE_v100043421m.
2-Methylbut-2-enoyl-CoA => (2S,3S)-3-Hydroxy-2-methylbutanoyl-CoA. (2S,3S)-3-Hydroxy-2-methylbutanoyl-CoA <=> 2-Methylbut-2-enoyl-CoA + H2O (R04204, EC 4.2.1.17). Catalysed by enoyl-CoA hydratase: CICLE_v10005645mg.
2-Methylacetoacetyl-CoA => Propanoyl-CoA + Acetyl-CoA. Propanoyl-CoA + Acetyl-CoA <=> CoA + 2-Methylacetoacetyl-CoA (R00927, EC 2.3.1.16). Catalysed by acetyl-CoA acyltransferase 1: CICLE_v10004931mg, CICLE_v10020068mg.
Acetyl-CoA <=> Acetoacetyl-CoA. 2 Acetyl-CoA <=> CoA + Acetoacetyl-CoA (R00238, EC 2.3.1.16, 2.3.1.9). Catalysed by acetyl-CoA C-acetyltransferase: CICLE_v10015403mg, CICLE_v10015452mg; acetyl-CoA acyltransferase 1: CICLE_v10004931mg, CICLE_v10020068mg.
Acetyl-CoA + Acetoacetyl-CoA => (S)-3-Hydroxy-3-methylglutaryl-CoA. (S)-3-Hydroxy-3-methylglutaryl-CoA + CoA <=> Acetyl-CoA + H2O + Acetoacetyl-CoA (R01978, EC 2.3.3.10). Catalysed by hydroxymethylglutaryl-CoA synthase: CICLE_v10005099mg, CICLE_v10020042mg.
[Dihydrolipoyllysine-residue (2-methylpropanoyl)transferase] S-(2-methylpropanoyl)dihydrolipoyllysine => 2-Methylpropanoyl-CoA + Enzyme N6-(dihydrolipoyl)lysine. 2-Methylpropanoyl-CoA + Enzyme N6-(dihydrolipoyl)lysine <=> CoA + [Dihydrolipoyllysine-residue (2-methylpropanoyl)transferase] S-(2-methylpropanoyl)dihydrolipoyllysine (R02662, EC 2.3.1.168). Catalysed by 2-oxoisovalerate dehydrogenase E2 component (dihydrolipoyl transacylase): CICLE_v10004761mg.
2-Methylpropanoyl-CoA => 2-Methylprop-2-enoyl-CoA. 2-Methylpropanoyl-CoA + Acceptor <=> 2-Methylprop-2-enoyl-CoA + Reduced acceptor (R02661, EC 1.3.8.7). Catalysed by acyl-CoA dehydrogenase: CICLE_v10004291mg, CICLE_v100043421m.
2-Methylprop-2-enoyl-CoA => (S)-3-Hydroxyisobutyryl-CoA. 2-Methylprop-2-enoyl-CoA + H2O <=> (S)-3-Hydroxyisobutyryl-CoA (R04224, EC 4.2.1.17). Catalysed by enoyl-CoA hydratase: CICLE_v10005645mg.
(S)-3-Hydroxyisobutyryl-CoA => (S)-3-Hydroxyisobutyrate. (S)-3-Hydroxyisobutyryl-CoA + H2O <=> CoA + (S)-3-Hydroxyisobutyrate (R05064, EC 3.1.2.4). Catalysed by 3-hydroxyisobutyryl-CoA hydrolase: CICLE_v10008327mg, CICLE_v10008491mg, CICLE_v10020245mg, CICLE_v10020604mg, CICLE_v10020614mg, CICLE_v10023636mg, CICLE_v10032134mg.
(S)-3-Hydroxyisobutyrate <=> (S)-Methylmalonate semialdehyde. (S)-3-Hydroxyisobutyrate + NAD+ <=> (S)-Methylmalonate semialdehyde + NADH + H+ (R05066, EC 1.1.1.31). Catalysed by 3-hydroxyisobutyrate dehydrogenase: CICLE_v10001773mg, CICLE_v10001947mg, CICLE_v10008786mg; 3-hydroxyisobutyrate/3-hydroxypropionate dehydrogenase: CICLE_v10015754mg.
(S)-Methylmalonate semialdehyde => Methylmalonate. (S)-Methylmalonate semialdehyde + NAD+ + H2O <=> Methylmalonate + NADH + H+ (R03869, EC 1.2.1.3). Catalysed by aldehyde dehydrogenase (NAD+): CICLE_v10000776mg, CICLE_v10000949mg, CICLE_v10019638mg, CICLE_v10025492mg, CICLE_v10031155mg; aldehyde dehydrogenase family 7 member A1: CICLE_v10025411mg.
Methylmalonate => (R)-Methylmalonyl-CoA. Methylmalonate + CoA + ATP <=> (R)-Methylmalonyl-CoA + AMP + Diphosphate (R03383, EC 6.2.1.-). Catalysed by malonyl-CoA/methylmalonyl-CoA synthetase: CICLE_v10025185mg.
3-Methylcrotonyl-CoA <=> 3-Hydroxyisovaleryl-CoA. 3-Hydroxyisovaleryl-CoA <=> 3-Methylcrotonyl-CoA + H2O (R04137, EC 4.2.1.17). Catalysed by enoyl-CoA hydratase: CICLE_v10005645mg.
L-Valine <=> 3-Methyl-2-oxobutanoic acid. L-Valine + 2-Oxoglutarate <=> 3-Methyl-2-oxobutanoic acid + L-Glutamate (R01214, EC 2.6.1.42). Catalysed by branched-chain amino acid aminotransferase: CICLE_v10001429mg, CICLE_v10001439mg, CICLE_v10025674mg, CICLE_v10028774mg, CICLE_v10029938mg, CICLE_v10030135mg, CICLE_v10030144mg.
(R)-3-Amino-2-methylpropanoate <=> 2-Methyl-3-oxopropanoate. (R)-3-Amino-2-methylpropanoate + Pyruvate <=> 2-Methyl-3-oxopropanoate + L-Alanine (R02050, EC 2.6.1.40). Catalysed by alanine-glyoxylate transaminase / (R)-3-amino-2-methylpropionate-pyruvate transaminase: CICLE_v10011621mg, CICLE_v10025514mg.
2-Methyl-3-oxopropanoate => Propanoyl-CoA. 2-Methyl-3-oxopropanoate + CoA + NAD+ <=> Propanoyl-CoA + CO2 + NADH + H+ (R00922, EC 1.2.1.27). Catalysed by malonate-semialdehyde dehydrogenase (acetylating) / methylmalonate-semialdehyde dehydrogenase: CICLE_v10024788mg, CICLE_v10028171mg, CICLE_v10030282mg.
L-Isoleucine <=> (S)-3-Methyl-2-oxopentanoic acid. L-Isoleucine + 2-Oxoglutarate <=> (S)-3-Methyl-2-oxopentanoic acid + L-Glutamate (R02199, EC 2.6.1.42). Catalysed by branched-chain amino acid aminotransferase: CICLE_v10001429mg, CICLE_v10001439mg, CICLE_v10025674mg, CICLE_v10028774mg, CICLE_v10029938mg, CICLE_v10030135mg, CICLE_v10030144mg.

Compounds on the reference map, across all species:
Acetyl-CoA; Thiamin diphosphate; Succinyl-CoA; Propanoyl-CoA; L-Leucine; 3-Methyl-2-oxobutanoic acid; Acetoacetate; L-Valine; 4-Methyl-2-oxopentanoate; Acetoacetyl-CoA; 2-Methyl-3-oxopropanoate; (S)-3-Hydroxy-3-methylglutaryl-CoA; L-Isoleucine; 2-Methylpropanoyl-CoA; (S)-3-Methyl-2-oxopentanoic acid; (S)-Methylmalonyl-CoA; (R)-3-Amino-2-methylpropanoate; (R)-Methylmalonyl-CoA; Methylmalonate; 3-Methylbutanoyl-CoA; 3-Methylcrotonyl-CoA; 3-Methylglutaconyl-CoA; L-3-Aminoisobutanoate; 2-Methylacetoacetyl-CoA; 2-Methylbut-2-enoyl-CoA; 2-Methylprop-2-enoyl-CoA; (2S,3S)-3-Hydroxy-2-methylbutanoyl-CoA; Branched chain fatty acid; 3-Hydroxyisovaleryl-CoA; (S)-3-Hydroxyisobutyryl-CoA; (S)-3-Hydroxyisobutyrate; (S)-Methylmalonate semialdehyde; Enzyme N6-(lipoyl)lysine; Enzyme N6-(dihydrolipoyl)lysine; 3-Methyl-1-hydroxybutyl-ThPP; [Dihydrolipoyllysine-residue (2-methylpropanoyl)transferase] S-(3-methylbutanoyl)dihydrolipoyllysine; 2-Methyl-1-hydroxypropyl-ThPP; [Dihydrolipoyllysine-residue (2-methylpropanoyl)transferase] S-(2-methylpropanoyl)dihydrolipoyllysine; 2-Methyl-1-hydroxybutyl-ThPP; [Dihydrolipoyllysine-residue (2-methylpropanoyl)transferase] S-(2-methylbutanoyl)dihydrolipoyllysine; (S)-2-Methylbutanoyl-CoA; 3-Hydroxyisovalerate

Modules complete in this genome:
Leucine degradation, leucine => acetoacetate + acetyl-CoA (M00036)

Related pathways:
Citrate cycle (TCA cycle); Pyrimidine metabolism; Valine, leucine and isoleucine biosynthesis; Propanoate metabolism; Terpenoid backbone biosynthesis
